# LOC107759137 targets

Organism: Nicotiana tabacum
Source: PlantRegMap

Genes with the motif in their promoter (1198):
LOC107758947, LOC107759085, LOC107759393, LOC107759452, LOC107759465, LOC107759518, LOC107759770, LOC107759841, LOC107759860, LOC107759907, LOC107759941, LOC107759990, LOC107760010, LOC107760025, LOC107760030, LOC107760090, LOC107760143, LOC107760147, LOC107760154, LOC107760206, LOC107760217, LOC107760308, LOC107760318, LOC107760370, LOC107760440,
LOC107760555, LOC107760574, LOC107760600, LOC107760646, LOC107760895, LOC107760901, LOC107760957, LOC107760965, LOC107761000, LOC107761070, LOC107761176, LOC107761178, LOC107761194, LOC107761305, LOC107761315, LOC107761385, LOC107761429, LOC107761534, LOC107761586, LOC107761600, LOC107761765, LOC107761856, LOC107761887, LOC107762057, LOC107762074,
LOC107762080, LOC107762136, LOC107762180, LOC107762191, LOC107762196, LOC107762307, LOC107762339, LOC107762350, LOC107762375, LOC107762457, LOC107762565, LOC107762651, LOC107762839, LOC107763070, LOC107763084, LOC107763244, LOC107763255, LOC107763296, LOC107763304, LOC107763362, LOC107763365, LOC107763396, LOC107763555, LOC107763709, LOC107763734,
LOC107763738, LOC107763752, LOC107763825, LOC107763847, LOC107763860, LOC107763864, LOC107763905, LOC107763923, LOC107763935, LOC107764039, LOC107764044, LOC107764079, LOC107764162, LOC107764422, LOC107764477, LOC107764594, LOC107764633, LOC107764645, LOC107764711, LOC107764774, LOC107764834, LOC107764880, LOC107764960, LOC107764999, LOC107765017,
LOC107765027, LOC107765148, LOC107765170, LOC107765194, LOC107765284, LOC107765304, LOC107765348, LOC107765451, LOC107765529, LOC107765584, LOC107765697, LOC107765700, LOC107765803, LOC107765813, LOC107765864, LOC107765878, LOC107765951, LOC107765974, LOC107765975, LOC107766212, LOC107766227, LOC107766230, LOC107766252, LOC107766362, LOC107766427,
LOC107766519, LOC107766654, LOC107766695, LOC107766732, LOC107766854, LOC107766882, LOC107766960, LOC107767019, LOC107767120, LOC107767152, LOC107767166, LOC107767237, LOC107767240, LOC107767248, LOC107767280, LOC107767332, LOC107767357, LOC107767436, LOC107767462, LOC107767542, LOC107767753, LOC107767763, LOC107767773, LOC107767790, LOC107767798,
LOC107767885, LOC107767967, LOC107768062, LOC107768201, LOC107768270, LOC107768344, LOC107768347, LOC107768449, LOC107768453, LOC107768514, LOC107768625, LOC107768632, LOC107768753, LOC107768769, LOC107768869, LOC107768884, LOC107768987, LOC107769001, LOC107769092, LOC107769279, LOC107769300, LOC107769358, LOC107769372, LOC107769447, LOC107769461,
LOC107769462, LOC107769479, LOC107769497, LOC107769532, LOC107769543, LOC107769838, LOC107770170, LOC107770172, LOC107770272, LOC107770498, LOC107770517, LOC107770714, LOC107770851, LOC107770870, LOC107770878, LOC107771016, LOC107771020, LOC107771031, LOC107771124, LOC107771171, LOC107771205, LOC107771302, LOC107771361, LOC107771421, LOC107771422,
LOC107771480, LOC107771572, LOC107771638, LOC107771646, LOC107771787, LOC107771917, LOC107771960, LOC107772011, LOC107772055, LOC107772090, LOC107772118, LOC107772224, LOC107772234, LOC107772259, LOC107772350, LOC107772352, LOC107772428, LOC107772432, LOC107772440, LOC107772733, LOC107772919, LOC107772921, LOC107773091, LOC107773179, LOC107773298,
LOC107773323, LOC107773741, LOC107773909, LOC107773929, LOC107774001, LOC107774052, LOC107774065, LOC107774121, LOC107774128, LOC107774273, LOC107774313, LOC107774337, LOC107774380, LOC107774384, LOC107774777, LOC107774800, LOC107774831, LOC107774875, LOC107774901, LOC107775071, LOC107775127, LOC107775130, LOC107775244, LOC107775287, LOC107775397,
LOC107775803, LOC107775885, LOC107775900, LOC107775902, LOC107775908, LOC107775929, LOC107775970, LOC107776076, LOC107776083, LOC107776219, LOC107776284, LOC107776409, LOC107776480, LOC107776518, LOC107776568, LOC107776598, LOC107776604, LOC107776631, LOC107776651, LOC107776714, LOC107776749, LOC107776770, LOC107776788, LOC107776809, LOC107776881,
LOC107776922, LOC107776925, LOC107776957, LOC107776986, LOC107777028, LOC107777082, LOC107777151, LOC107777235, LOC107777245, LOC107777255, LOC107777259, LOC107777314, LOC107777330, LOC107777708, LOC107777803, LOC107777811, LOC107777821, LOC107777929, LOC107777942, LOC107777947, LOC107777992, LOC107778006, LOC107778008, LOC107778289, LOC107778298,
LOC107778319, LOC107778361, LOC107778377, LOC107778409, LOC107778521, LOC107778579, LOC107778595, LOC107778670, LOC107778680, LOC107778700, LOC107778917, LOC107778964, LOC107779017, LOC107779032, LOC107779082, LOC107779088, LOC107779350, LOC107779355, LOC107779406, LOC107779419, LOC107779452, LOC107779469, LOC107779592, LOC107779644, LOC107779691,
LOC107779706, LOC107779764, LOC107779771, LOC107779782, LOC107779815, LOC107779817, LOC107779908, LOC107779970, LOC107780102, LOC107780121, LOC107780152, LOC107780232, LOC107780272, LOC107780316, LOC107780359, LOC107780470, LOC107780516, LOC107780657, LOC107780692, LOC107780726, LOC107780764, LOC107780790, LOC107780795, LOC107780815, LOC107780841,
LOC107781070, LOC107781107, LOC107781153, LOC107781216, LOC107781369, LOC107781407, LOC107781442, LOC107781560, LOC107781607, LOC107781629, LOC107781633, LOC107781634, LOC107781650, LOC107781660, LOC107781673, LOC107781745, LOC107781766, LOC107781871, LOC107782012, LOC107782080, LOC107782265, LOC107782268, LOC107782309, LOC107782365, LOC107782382,
LOC107782396, LOC107782410, LOC107782577, LOC107782629, LOC107782644, LOC107782737, LOC107782864, LOC107782966, LOC107783011, LOC107783087, LOC107783105, LOC107783117, LOC107783151, LOC107783158, LOC107783234, LOC107783297, LOC107783440, LOC107783497, LOC107783621, LOC107783785, LOC107783812, LOC107783815, LOC107783818, LOC107783888, LOC107783987,
LOC107784065, LOC107784142, LOC107784169, LOC107784211, LOC107784221, LOC107784293, LOC107784573, LOC107784598, LOC107784608, LOC107784733, LOC107784963, LOC107784983, LOC107785041, LOC107785094, LOC107785103, LOC107785280, LOC107785333, LOC107785338, LOC107785408, LOC107785527, LOC107785717, LOC107785740, LOC107785901, LOC107785980, LOC107786152,
LOC107786164, LOC107786222, LOC107786226, LOC107786291, LOC107786412, LOC107786494, LOC107786619, LOC107786647, LOC107786694, LOC107786705, LOC107786792, LOC107786852, LOC107786984, LOC107787008, LOC107787015, LOC107787085, LOC107787100, LOC107787137, LOC107787219, LOC107787250, LOC107787284, LOC107787290, LOC107787406, LOC107787482, LOC107787571,
LOC107787599, LOC107787731, LOC107787828, LOC107787892, LOC107787932, LOC107787952, LOC107787986, LOC107788012, LOC107788048, LOC107788050, LOC107788084, LOC107788121, LOC107788186, LOC107788208, LOC107788432, LOC107788575, LOC107788577, LOC107788594, LOC107788604, LOC107788765, LOC107788820, LOC107788908, LOC107788960, LOC107788961, LOC107789039,
LOC107789078, LOC107789097, LOC107789175, LOC107789183, LOC107789219, LOC107789271, LOC107789326, LOC107789352, LOC107789556, LOC107789602, LOC107789604, LOC107789629, LOC107789688, LOC107789733, LOC107789766, LOC107789895, LOC107789937, LOC107790111, LOC107790122, LOC107790133, LOC107790137, LOC107790138, LOC107790267, LOC107790354, LOC107790499,
LOC107790531, LOC107790553, LOC107790578, LOC107790625, LOC107790678, LOC107790692, LOC107790702, LOC107790729, LOC107790730, LOC107790744, LOC107790811, LOC107790858, LOC107790897, LOC107790908, LOC107790921, LOC107790922, LOC107790953, LOC107790987, LOC107791261, LOC107791320, LOC107791361, LOC107791447, LOC107791449, LOC107791453, LOC107791526,
LOC107791564, LOC107791684, LOC107791722, LOC107791757, LOC107791787, LOC107791831, LOC107791856, LOC107792024, LOC107792054, LOC107792113, LOC107792164, LOC107792231, LOC107792314, LOC107792407, LOC107792409, LOC107792448, LOC107792623, LOC107792742, LOC107792746, LOC107792841, LOC107792852, LOC107792903, LOC107792919, LOC107793179, LOC107793180,
LOC107793256, LOC107793344, LOC107793350, LOC107793572, LOC107793593, LOC107793611, LOC107793647, LOC107793693, LOC107793788, LOC107793821, LOC107793870, LOC107793961, LOC107793965, LOC107794050, LOC107794071, LOC107794075, LOC107794144, LOC107794226, LOC107794324, LOC107794328, LOC107794379, LOC107794540, LOC107794572, LOC107794632, LOC107794720,
LOC107794810, LOC107794839, LOC107794869, LOC107794960, LOC107795023, LOC107795070, LOC107795139, LOC107795229, LOC107795301, LOC107795305, LOC107795518, LOC107795521, LOC107795526, LOC107795544, LOC107795620, LOC107795707, LOC107795806, LOC107795850, LOC107795896, LOC107795906, LOC107795944, LOC107796056, LOC107796135, LOC107796212, LOC107796258,
LOC107796294, LOC107796316, LOC107796320, LOC107796344, LOC107796353, LOC107796445, LOC107796477, LOC107796483, LOC107796486, LOC107796581, LOC107796614, LOC107796619, LOC107796675, LOC107796714, LOC107796946, LOC107797000, LOC107797157, LOC107797182, LOC107797207, LOC107797222, LOC107797292, LOC107797421, LOC107797475, LOC107797506, LOC107797695,
LOC107797698, LOC107797734, LOC107797758, LOC107797815, LOC107797867, LOC107797877, LOC107797908, LOC107797940, LOC107797978, LOC107797980, LOC107798086, LOC107798184, LOC107798194, LOC107798221, LOC107798227, LOC107798237, LOC107798262, LOC107798338, LOC107798343, LOC107798429, LOC107798450, LOC107798492, LOC107798609, LOC107798611, LOC107798705,
LOC107798718, LOC107798739, LOC107798772, LOC107798923, LOC107798948, LOC107799005, LOC107799016, LOC107799106, LOC107799125, LOC107799213, LOC107799223, LOC107799234, LOC107799389, LOC107799463, LOC107799719, LOC107799806, LOC107799877, LOC107799949, LOC107799969, LOC107799974, LOC107800099, LOC107800103, LOC107800117, LOC107800171, LOC107800452,
LOC107800488, LOC107800543, LOC107800595, LOC107800633, LOC107800661, LOC107800755, LOC107800783, LOC107800799, LOC107800803, LOC107800853, LOC107800922, LOC107800987, LOC107801040, LOC107801042, LOC107801076, LOC107801118, LOC107801170, LOC107801194, LOC107801309, LOC107801355, LOC107801395, LOC107801424, LOC107801531, LOC107801543, LOC107801559,
LOC107801564, LOC107801641, LOC107801794, LOC107801825, LOC107801839, LOC107801868, LOC107801899, LOC107801930, LOC107802080, LOC107802086, LOC107802103, LOC107802158, LOC107802325, LOC107802431, LOC107802466, LOC107802498, LOC107802607, LOC107802704, LOC107802799, LOC107802827, LOC107802829, LOC107802975, LOC107803001, LOC107803209, LOC107803228,
LOC107803320, LOC107803444, LOC107803524, LOC107803583, LOC107803584, LOC107803640, LOC107803663, LOC107803743, LOC107803786, LOC107803993, LOC107804016, LOC107804040, LOC107804138, LOC107804179, LOC107804200, LOC107804361, LOC107804527, LOC107804615, LOC107804838, LOC107804957, LOC107805161, LOC107805208, LOC107805232, LOC107805499, LOC107805511,
LOC107805582, LOC107805624, LOC107805722, LOC107805985, LOC107805999, LOC107806066, LOC107806095, LOC107806213, LOC107806356, LOC107806359, LOC107806446, LOC107806459, LOC107806519, LOC107806546, LOC107806558, LOC107806605, LOC107806882, LOC107806912, LOC107806913, LOC107806999, LOC107807019, LOC107807068, LOC107807122, LOC107807192, LOC107807203,
LOC107807338, LOC107807347, LOC107807452, LOC107807512, LOC107807612, LOC107807676, LOC107807793, LOC107807880, LOC107807979, LOC107808000, LOC107808085, LOC107808142, LOC107808302, LOC107808372, LOC107808445, LOC107808488, LOC107808756, LOC107808796, LOC107808848, LOC107808964, LOC107809050, LOC107809102, LOC107809138, LOC107809144, LOC107809191,
LOC107809225, LOC107809315, LOC107809325, LOC107809359, LOC107809460, LOC107809482, LOC107809529, LOC107809561, LOC107809580, LOC107809683, LOC107809825, LOC107809849, LOC107809926, LOC107810063, LOC107810121, LOC107810175, LOC107810245, LOC107810317, LOC107810472, LOC107810511, LOC107810605, LOC107810636, LOC107810679, LOC107810794, LOC107810874,
LOC107810945, LOC107811024, LOC107811083, LOC107811159, LOC107811331, LOC107811367, LOC107811602, LOC107811611, LOC107811619, LOC107811637, LOC107811711, LOC107811726, LOC107811730, LOC107811762, LOC107811834, LOC107811918, LOC107811933, LOC107811942, LOC107811947, LOC107811980, LOC107812015, LOC107812149, LOC107812198, LOC107812207, LOC107812252,
LOC107812274, LOC107812287, LOC107812454, LOC107812523, LOC107812550, LOC107812557, LOC107812671, LOC107812749, LOC107812796, LOC107812800, LOC107812940, LOC107813191, LOC107813206, LOC107813209, LOC107813247, LOC107813341, LOC107813422, LOC107813437, LOC107813513, LOC107813527, LOC107813581, LOC107813648, LOC107813849, LOC107813893, LOC107813898,
LOC107813943, LOC107813993, LOC107814313, LOC107814368, LOC107814410, LOC107814441, LOC107814458, LOC107814543, LOC107814550, LOC107814585, LOC107814608, LOC107814630, LOC107814653, LOC107814712, LOC107814776, LOC107814807, LOC107814823, LOC107814879, LOC107814898, LOC107814964, LOC107814966, LOC107814979, LOC107815009, LOC107815085, LOC107815173,
LOC107815184, LOC107815230, LOC107815268, LOC107815296, LOC107815394, LOC107815409, LOC107815434, LOC107815511, LOC107815623, LOC107815805, LOC107815835, LOC107815935, LOC107816003, LOC107816203, LOC107816315, LOC107816370, LOC107816500, LOC107816629, LOC107816713, LOC107816795, LOC107816815, LOC107816832, LOC107816853, LOC107816871, LOC107816874,
LOC107816895, LOC107816962, LOC107816963, LOC107816984, LOC107816986, LOC107816992, LOC107817001, LOC107817029, LOC107817047, LOC107817049, LOC107817072, LOC107817113, LOC107817161, LOC107817163, LOC107817209, LOC107817251, LOC107817259, LOC107817359, LOC107817364, LOC107817420, LOC107817521, LOC107817648, LOC107817652, LOC107817711, LOC107817715,
LOC107817780, LOC107817781, LOC107817789, LOC107817842, LOC107817858, LOC107817939, LOC107818011, LOC107818117, LOC107818127, LOC107818331, LOC107818460, LOC107818461, LOC107818486, LOC107818569, LOC107818700, LOC107818862, LOC107818887, LOC107818935, LOC107818999, LOC107819129, LOC107819147, LOC107819228, LOC107819266, LOC107819274, LOC107819291,
LOC107819305, LOC107819332, LOC107819333, LOC107819423, LOC107819541, LOC107819593, LOC107819705, LOC107819729, LOC107819779, LOC107819791, LOC107819800, LOC107819823, LOC107819840, LOC107819912, LOC107819924, LOC107820024, LOC107820126, LOC107820199, LOC107820203, LOC107820216, LOC107820285, LOC107820418, LOC107820513, LOC107820541, LOC107820545,
LOC107820561, LOC107820584, LOC107820589, LOC107820625, LOC107820830, LOC107820927, LOC107820951, LOC107820999, LOC107821186, LOC107821190, LOC107821259, LOC107821348, LOC107821460, LOC107821505, LOC107821527, LOC107821532, LOC107821605, LOC107821690, LOC107821703, LOC107821866, LOC107821886, LOC107821922, LOC107821991, LOC107822102, LOC107822159,
LOC107822184, LOC107822254, LOC107822275, LOC107822294, LOC107822398, LOC107822425, LOC107822490, LOC107822521, LOC107822571, LOC107822574, LOC107822587, LOC107822708, LOC107822796, LOC107822859, LOC107822888, LOC107823069, LOC107823221, LOC107823296, LOC107823297, LOC107823357, LOC107823417, LOC107823419, LOC107823426, LOC107823742, LOC107823749,
LOC107823783, LOC107823928, LOC107823975, LOC107824212, LOC107824299, LOC107824443, LOC107824475, LOC107824496, LOC107824499, LOC107824590, LOC107824607, LOC107824649, LOC107824689, LOC107824845, LOC107824995, LOC107825027, LOC107825055, LOC107825099, LOC107825153, LOC107825240, LOC107825266, LOC107825395, LOC107825431, LOC107825557, LOC107825616,
LOC107825620, LOC107825719, LOC107825755, LOC107825910, LOC107826050, LOC107826107, LOC107826170, LOC107826182, LOC107826209, LOC107826276, LOC107826318, LOC107826361, LOC107826363, LOC107826402, LOC107826411, LOC107826482, LOC107826486, LOC107826505, LOC107826556, LOC107826585, LOC107826811, LOC107826949, LOC107826967, LOC107826993, LOC107827057,
LOC107827059, LOC107827069, LOC107827077, LOC107827273, LOC107827361, LOC107827420, LOC107827467, LOC107827517, LOC107827524, LOC107827551, LOC107827588, LOC107827658, LOC107827674, LOC107827762, LOC107828086, LOC107828103, LOC107828154, LOC107828226, LOC107828508, LOC107828578, LOC107828711, LOC107828737, LOC107828764, LOC107828772, LOC107828922,
LOC107828956, LOC107829119, LOC107829169, LOC107829184, LOC107829251, LOC107829259, LOC107829316, LOC107829361, LOC107829364, LOC107829538, LOC107829603, LOC107829614, LOC107829740, LOC107829858, LOC107829941, LOC107829969, LOC107830006, LOC107830163, LOC107830199, LOC107830254, LOC107830281, LOC107830285, LOC107830353, LOC107830624, LOC107830627,
LOC107830628, LOC107830708, LOC107830746, LOC107830893, LOC107830907, LOC107830944, LOC107831101, LOC107831212, LOC107831220, LOC107831268, LOC107831270, LOC107831271, LOC107831284, LOC107831509, LOC107831613, LOC107831669, LOC107831813, LOC107831866, LOC107831877, LOC107831884, LOC107831963, LOC107832053, LOC107832096, LOC107832127, LOC107832147,
LOC107832153, LOC107832166, LOC107832176, LOC107832223, LOC107832313, LOC107832471, LOC107832501, LOC107832557, LOC107832665, LOC107832709, LOC107832745, LOC107832770, LOC107832797, orf125b, TRNAC-GCA, TRNAE-CUC, TRNAF-GAA, TRNAK-UUU, TRNAL-UAA, TRNAS-GCU, TRNAS-UGA, TRNAV-CAC, TRNAV-UAC
